One subsystem of EMBL GEMs Bifidobacterium magnum LMG 11591, a genome-scale metabolic model of Bifidobacterium magnum LMG 11591: 7 reactions and 4 genes.
The model file names no subsystems; reactions are grouped by the subsystem or pathway that their identifiers have in BiGG, VMH, KEGG or MetaCyc, so a group may be only a fragment of its pathway.

1. 4 hydroxyphenylacetate 3 monooxygenase nadh, EC 1.14.14.9
   H+ + NADH + O2 + 4-Hydroxyphenylacetate => H2O + NAD+ + 3-4-Dihydroxyphenylacetate  (cytosol)
   Genes: WP_022859554.1

2. 3 4 dihydroxyphenylacetate 2 3 dioxygenase, EC 1.13.11.15
   O2 + 3-4-Dihydroxyphenylacetate => H+ + 2-Hydroxy-5-carboxymethylmuconate-Semialdehyde  (cytosol)

3. 4 carboxy 2 hydroxymuconate 6 semialdehyde dehydrogenase, EC 1.2.1.60
   H2O + NAD+ + 2-Hydroxy-5-carboxymethylmuconate-Semialdehyde => 2 H+ + NADH + 5-Carboxymethyl-2-hydroxymuconate  (cytosol)

4. 5 carboxymethyl 2 hydroxymuconate delta isomerase, EC 5.3.3.10
   5-Carboxymethyl-2-hydroxymuconate => 5-Carboxy-2-oxohept-3-enedioate  (cytosol)

5. 5 carboxy 2 oxohept 3 enedioate decarboxylation
   H+ + 5-Carboxy-2-oxohept-3-enedioate => CO2 + 2-Hydroxyhepta-2-4-dienedioate  (cytosol)
   Genes: WP_022859772.1

6. 2hh24dd hydratase
   H2O + 2-Hydroxyhepta-2-4-dienedioate => 4-Hydroxy-2-ketopimelate  (cytosol)
   Genes: WP_022859977.1

7. 4h2kpi Lyase, EC 4.1.2.52
   4-Hydroxy-2-ketopimelate => Pyruvate + Succinic semialdehyde  (cytosol)
   Genes: WP_022859976.1

Genes: WP_022859977.1, WP_022859976.1, WP_022859554.1, WP_022859772.1

Subsystem: 4 hydroxyphenylacetate catabolism